MapMan bin: Solute transport > carrier-mediated transport > TOC superfamily > transport protein (TSUP)
Species: Secale cereale
Database: MapMan bin assignment (PLAZA 5.0)
Identifier: 24.2.6.2
Parent bin: Solute transport > carrier-mediated transport > TOC superfamily

Genes assigned to this bin (6):
- GWHGASIY018481
- GWHGASIY021608
- GWHGASIY022397
- GWHGASIY018487
- GWHGASIY016227
- GWHGASIY025936
